Organism: Populus trichocarpa

Inferred computationally, by protein orthology, from the curated rice pathway; names of forms and residue numbers follow that pathway's proteins.

Steps:

Step 1: ent-sandaracopimaradiene synthase
Reaction: ent-copalyl diphosphate → ent-sandaracopimaradiene + PPi
Takes place in: plastid stroma
Enzyme or catalyst: Homologues of ent-sandaracopimaradiene synthase (LOC_OS12G30824.1), carbon-oxygen lyase activity, acting on phosphates (EC 4.2.3)
Where:
  ent-copalyl diphosphate = 5beta,9alpha,10alpha-labda-8(20),13-dien-15-yl diphosphate
  ent-sandaracopimaradiene = ent-sandaracopimara-8(14),15-diene
  Homologues of ent-sandaracopimaradiene synthase (LOC_OS12G30824.1) = any of Potri.008G082700.v4.1, LOC18101433

Members (2): LOC18101433, Potri.008G082700.v4.1

These steps make up the pathway: Oryzalexin A-F biosynthesis
Plant Reactome R-PTI-1119371; GO: diterpene phytoalexin biosynthetic process (GO:0051502)

Part of: Secondary metabolism